Organism: Duganella fentianensis. Proteins placed by automatic annotation (unreviewed entries).

Sub-pathway: FAD from FMN
Step 1 of 1: FAD synthase (EC 2.7.7.2); riboflavin kinase (EC 2.7.1.26). Genes: GTP23_03780 (A0A845HWU0)
  FMN + ATP + H(+) = FAD + diphosphate [RHEA:17237]
  riboflavin + ATP = FMN + ADP + H(+) [RHEA:14357]

Pathway: FAD biosynthesis (cofactor biosynthesis) in Duganella fentianensis.
